MapMan bin: Vesicle trafficking > Golgi-ER retrograde trafficking > vesicle tethering > DSL1 tethering complex > component MIP1
Species: Petunia axillaris
Database: MapMan bin assignment (PLAZA 5.0)
Identifier: 22.2.3.2.2
Parent bin: Vesicle trafficking > Golgi-ER retrograde trafficking > vesicle tethering > DSL1 tethering complex

Genes assigned to this bin (2):
- Peaxi162Scf00977g00312
- Peaxi162Scf00977g00315
